Lipid IV(A) biosynthesis in Stappia indica

Class: Glycolipid biosynthesis. Proteins placed by automatic annotation (unreviewed entries).

Sub-pathway: lipid IV(A) from (3R)-3-hydroxytetradecanoyl-[acyl-carrier-protein] and UDP-N-acetyl-alpha-D-glucosamine
Step 2 of 6: UDP-3-O-acyl-N-acetylglucosamine deacetylase (EC 3.5.1.108). Genes: lpxC (SAMN05421512_101211, A0A285R5D6)
  a UDP-3-O-[(3R)-3-hydroxyacyl]-N-acetyl-alpha-D-glucosamine + H2O = a UDP-3-O-[(3R)-3-hydroxyacyl]-alpha-D-glucosamine + acetate [RHEA:67816]
Step 6 of 6: tetraacyldisaccharide 4'-kinase (EC 2.7.1.130). Genes: lpxK (SAMN05421512_10649, A0A285SND0)
  a lipid A disaccharide + ATP = a lipid IVA + ADP + H(+) [RHEA:67840]
